Protein translocation > nucleus > nucleocytoplasmic transport > cargo receptor activities > transport karyopherin (PLANTKAP)
Carica papaya, MapMan bin assignment (PLAZA 5.0)

Identifier: 23.5.1.2.16
Parent bin: Protein translocation > nucleus > nucleocytoplasmic transport > cargo receptor activities

Genes assigned to this bin (1):
- Cpa.g.sc146.46
